D-Amino acid metabolism - Streptococcus parauberis
KEGG pathway stk00470
Organism: Streptococcus parauberis (Prokaryotes > Bacteria > Bacilli > Streptococcus)
The steps and any description are KEGG's general ones. This genome's genes are matched to them by orthology.
Class: Metabolism > Metabolism of other amino acids

## Reactions
  L-Alanine <=> D-Alanine (R00401, EC 5.1.1.1). Catalysed by alanine racemase: alr (STP_0168).
  D-Alanine => D-Alanyl-D-alanine. ATP + 2 D-Alanine <=> ADP + Orthophosphate + D-Alanyl-D-alanine (R01150, EC 6.3.2.4). Catalysed by D-alanine-D-alanine ligase: ddlA (STP_1091).
  D-Alanine => O-D-Alanyl-poly(ribitol phosphate). ATP + D-Alanine + Poly(ribitol phosphate) <=> AMP + Diphosphate + O-D-Alanyl-poly(ribitol phosphate) (R02718, EC 6.1.1.13). Catalysed by D-alanine--poly(phosphoribitol) ligase subunit 1: STP_1004; D-alanine--poly(phosphoribitol) ligase subunit 2: STP_1002.
  D-Glutamate => UDP-N-acetylmuramoyl-L-alanyl-D-glutamate. ATP + UDP-N-acetylmuramoyl-L-alanine + D-Glutamate <=> ADP + Orthophosphate + UDP-N-acetylmuramoyl-L-alanyl-D-glutamate (R02783, EC 6.3.2.9). Catalysed by UDP-N-acetylmuramoylalanine--D-glutamate ligase: murD (STP_1129).
  L-Glutamate <=> D-Glutamate (R00260, EC 5.1.1.3). Catalysed by glutamate racemase: glr (STP_1364).
  meso-2,6-Diaminoheptanedioate => L-Lysine. meso-2,6-Diaminoheptanedioate <=> L-Lysine + CO2 (R00451, EC 4.1.1.20). Catalysed by diaminopimelate decarboxylase: STP_1365.
